Clusters of the STRING functional association network
Organism: Macaca mulatta

Mixed, incl. Prenylcysteine lyase, and Lung goblet cell differentiation: NENF, PCYOX1, AGR2, FKBP2, FOXRED2
Mixed, incl. CRACD-like, and LARP1-like, DM15 repeat: PACC1, EDRF1, KIAA1210, GPR182, LARP1B, PLPP6
Mixed, incl. AdipoR/Haemolysin-III-related, and Cytochrome b5-like heme/steroid binding domain: MITD1, TMEM121, PAQR7, PGR, PGRMC1, PAQR5, MAP3K10, PGLYRP2, LOC704937, EVI5L, TXNDC9, PGRMC2
Mixed, incl. Ami_2, and CECR6/TMEM121 family: MITD1, TMEM121, PGLYRP2, LOC704937, TXNDC9
AdipoR/Haemolysin-III-related, and Smooth endoplasmic reticulum membrane: PAQR7, PGR, PGRMC1, PAQR5, PGRMC2
Mostly uncharacterized, incl. Saposin, chordata, and SH3-binding, glutamic acid-rich protein: RNASE6, CRISP1, CES5A, SPA17, SLC39A5, BNIPL, CTSH, TXNDC8, IQUB, AKAP14, PSAP, CCDC24, ACP3, PATE1, NUAK1, AZGP1, LRRFIP2, AKAP4, RNASET2, HIST1H2AA, G0S2, EPM2AIP1, KCTD11, UACA, FLII, SH3BGRL2, CDNF, QSOX1, PLBD2, SLC12A6, PSAPL1, ENSMMUP00000066329, PIP, MSMB, P3H2, GPRIN3, CST2, THEG, ZNF644, SPINK2, LYPD3, CNPY4, FAM102A
Mostly uncharacterized, incl. Saposin, chordata, and cAMP-dependent protein kinase complex: RNASE6, CRISP1, CES5A, SPA17, BNIPL, TXNDC8, IQUB, AKAP14, PSAP, ACP3, PATE1, NUAK1, AZGP1, LRRFIP2, AKAP4, RNASET2, HIST1H2AA, G0S2, EPM2AIP1, UACA, FLII, CDNF, QSOX1, PLBD2, PSAPL1, PIP, MSMB, CST2, THEG, SPINK2, LYPD3, CNPY4, FAM102A
Mixed, incl. Saposin, chordata, and Detection of chemical stimulus involved in sensory perception of bitter taste: CRISP1, CES5A, BNIPL, PSAP, ACP3, PATE1, NUAK1, AZGP1, LRRFIP2, AKAP4, RNASET2, HIST1H2AA, G0S2, EPM2AIP1, UACA, FLII, CDNF, QSOX1, PLBD2, PSAPL1, PIP, MSMB, CST2, LYPD3
Mostly uncharacterized, incl. Saposin, chordata, and Crisp: CRISP1, CES5A, PSAP, ACP3, PATE1, AZGP1, AKAP4, RNASET2, HIST1H2AA, CDNF, QSOX1, PLBD2, PSAPL1, PIP, MSMB, CST2, LYPD3
Mostly uncharacterized, incl. Crisp, and Phospholipase B: CRISP1, CES5A, ACP3, PATE1, AKAP4, RNASET2, HIST1H2AA, QSOX1, PLBD2, MSMB, LYPD3
Mixed, incl. Phospholipase B, and Beta-microseminoprotein: ACP3, RNASET2, HIST1H2AA, PLBD2, MSMB, LYPD3
Mixed, incl. LRRFIP family, and Ankycorbin/UACA: BNIPL, NUAK1, LRRFIP2, UACA, FLII
H3 histone acetyltransferase complex: BRD1, KAT6A, JADE3, PHF14, KAT7, BRPF1, ING4, BRPF3, ING5, KAT6B
Mixed, incl. CABYR/SP17, dimerization domain, and Testicular haploid expressed repeat: SPA17, TXNDC8, IQUB, AKAP14, THEG, CNPY4
Mixed, incl. Hypotonic salinity response, and Activating MHC class I receptor activity: SLC39A5, CTSH, CCDC24, KCTD11, SLC12A6, P3H2, ZNF644
MOZ/MORF histone acetyltransferase complex: KAT6A, BRPF1, BRPF3, ING5, KAT6B
Mixed, incl. Beta-glucosidase activity, and Spermatid maturation protein 1: ACRV1, CGREF1, YDJC, C17orf50, GGN, LOC698692, GDPGP1, SPEM2, TMEM130, LEXM, GGNBP2, SYCN, ENSMMUP00000077123
Mixed, incl. Scavenger receptor binding, and Negative regulation of peptidyl-serine phosphorylation of STAT protein: ACRV1, CGREF1, GGN, GDPGP1, TMEM130, GGNBP2, SYCN
Mixed, incl. Beta-glucosidase activity, and Spermatid maturation protein 1: YDJC, C17orf50, LOC698692, SPEM2, LEXM, ENSMMUP00000077123
Mixed, incl. Passive transport by Aquaporins, and Chloride channel regulator activity: CAPN3, AQP3, SLC12A3, WNK3, BSND, APCS, FRYL, UMOD, L2HGDH, ANKRD23, FAM120C, MIOX, AQP8, AQP9, PNPLA8, CNTD1, CCDC57, WNK2, WNK4, CDH16, RHBG, CLCNKB, WNK1, AQP11, RSPH3, SLC16A11, PPP1R21, AQP10, SHPK, DTNB, KCNJ1, AQP4, TFEC, SLC12A1, AQP2, AQP12A, D2HGDH, AQP7, KLHL3, BSPRY, KLHL14, LOC114669765, TMEM38A, COA1, AQP5, DYSF, NFX1, AQP6
Mixed, incl. Potassium channel inhibitor activity, and Renal sodium ion absorption: CAPN3, SLC12A3, WNK3, BSND, APCS, UMOD, ANKRD23, FAM120C, MIOX, PNPLA8, CNTD1, CCDC57, WNK2, WNK4, CDH16, CLCNKB, WNK1, SLC16A11, KCNJ1, SLC12A1, AQP2, KLHL3, BSPRY, TMEM38A, COA1, DYSF
Mixed, incl. Amino acid permease N-terminal, and Titin binding: CAPN3, SLC12A3, BSND, APCS, UMOD, ANKRD23, MIOX, CDH16, CLCNKB, KCNJ1, SLC12A1, AQP2, TMEM38A, DYSF
Mixed, incl. Amino acid permease N-terminal, and Response to water deprivation: SLC12A3, BSND, UMOD, CLCNKB, KCNJ1, SLC12A1, AQP2
Mixed, incl. Oxidative-stress-responsive kinase 1 C-terminal domain, and Distal tubule morphogenesis: WNK3, FAM120C, PNPLA8, CNTD1, WNK2, WNK4, WNK1, KLHL3, BSPRY, COA1
Oxidative-stress-responsive kinase 1 C-terminal domain, and Distal tubule morphogenesis: CNTD1, WNK2, WNK4, WNK1, KLHL3
Passive transport by Aquaporins, and Interconversion of 2-oxoglutarate and 2-hydroxyglutarate: AQP3, L2HGDH, AQP8, AQP9, RHBG, AQP11, RSPH3, PPP1R21, AQP10, DTNB, AQP4, AQP12A, D2HGDH, AQP7, KLHL14, LOC114669765, AQP5, NFX1, AQP6
Aquaporin-like: AQP3, AQP8, AQP9, AQP11, AQP10, AQP4, AQP12A, AQP7, LOC114669765, AQP5, NFX1, AQP6
Aquaporin-like: AQP8, AQP11, AQP10, AQP4, AQP7, AQP6
Mixed, incl. Sodium:proton antiporter activity, and STAS domain: EDDM3B, SLC15A5, SLC9A8, SLC4A9, SLC9A7, SLC9A4, SLC9A3R1, CA8, SLC4A8, SLC9A6, FOXI1, SLC26A9, HTR4, CHP1, TESC, SLC9B2, SLC26A7, SLC4A2, SLC13A5, SLC26A6, ADGRG2, SLC9A3, SLC22A15, SLC26A11, PCDH1, SLC28A1, ENSMMUP00000065442, CHP2, DEFB132, WFDC9, CFTR, EDDM3A, WFDC11, SLC9A2, SLC9A5
Mixed, incl. Sodium:proton antiporter activity, and Regulation of sodium:proton antiporter activity: EDDM3B, SLC9A8, SLC9A7, SLC9A4, SLC9A3R1, CA8, SLC9A6, FOXI1, CHP1, TESC, SLC9B2, SLC26A6, SLC9A3, CHP2, DEFB132, WFDC9, CFTR, EDDM3A, WFDC11, SLC9A2, SLC9A5
Sodium:proton antiporter activity, and Regulation of sodium:proton antiporter activity: SLC9A7, SLC9A4, SLC9A3R1, SLC9A6, CHP1, TESC, SLC9B2, SLC26A6, SLC9A3, CHP2, CFTR, SLC9A2, SLC9A5
Regulation of sodium:proton antiporter activity, and Sodium/hydrogen exchanger 2/4: SLC9A4, CHP1, TESC, SLC9A3, CHP2, SLC9A2
Mixed, incl. Sperm competition, and Beta defensin: EDDM3B, CA8, DEFB132, WFDC9, EDDM3A, WFDC11
INO80-type complex, and Mucociliary clearance: INO80D, CFDP1, INO80B, ACTR5, KIAA1257, TMEM177, ZNHIT1, SRCAP, CFAP221, ACTR8, INO80C, INO80E, TFPT, ACTR6, YY1, RUVBL1, ACTRT1, NFRKB, RUVBL2, INO80, LOC114669758
STAS domain, and Band 3 cytoplasmic domain: SLC15A5, SLC4A9, SLC4A8, SLC26A9, SLC26A7, SLC4A2, SLC13A5, SLC22A15, SLC26A11, SLC28A1
STAS domain, and Anion exchange protein: SLC4A9, SLC26A9, SLC26A7, SLC4A2, SLC26A11
Defensins, and Proline-rich protein 23: DEFB114, BPIFC, LOC694235, LOC106999672, DEFB119, BPIFA3, WFDC5, WFDC12, DEFB122, LOC114680397, DEFB135, DEFA4, DEFA1B, DEFB136, DEFB134, DEFB130B, DEFB110, DEFB113, LEAP2, DEFB116, DEFB115, LOC114680396, CST9, DEFB123, BPIFA4, RTD1A, DEFB129, DEFB128, DEFA6, LOC114676064, SPAG11B, PGLYRP3, DEFB118, EGK_18664, PRR23A, FLG2, DEFB127, PRR23C, DEFB108B, RTD1B, DEFB125, DEFB1, Defb2L4, LOC100423381, LOC114675435, LOC693962
Beta defensins, and LBP / BPI / CETP family, N-terminal domain: DEFB114, BPIFC, DEFB119, BPIFA3, WFDC5, WFDC12, DEFB122, LOC114680397, DEFB135, DEFB136, DEFB134, DEFB130B, DEFB110, DEFB113, LEAP2, DEFB116, DEFB115, CST9, DEFB123, BPIFA4, DEFB129, DEFB128, PGLYRP3, DEFB118, FLG2, DEFB127, DEFB125
Beta-defensin, and Antifungal innate immune response: DEFB114, DEFB119, DEFB122, DEFB135, DEFB136, DEFB134, DEFB110, DEFB113, DEFB116, DEFB123, DEFB129, DEFB128, DEFB118, DEFB125
Beta-defensin: DEFB122, DEFB110, DEFB113, DEFB116, DEFB129, DEFB128, DEFB125
